Organism: Prunella himalayana. Proteins placed by automatic annotation (unreviewed entries).

Sub-pathway: D-glyceraldehyde 3-phosphate and acetaldehyde from 2-deoxy-alpha-D-ribose 1-phosphate
Step 2 of 2: deoxyribose-phosphate aldolase (EC 4.1.2.4). Genes: Dera (PRUHIM_R01328, A0A7K5QXF5)
  2-deoxy-D-ribose 5-phosphate = D-glyceraldehyde 3-phosphate + acetaldehyde [RHEA:12821]

Pathway: 2-deoxy-D-ribose 1-phosphate degradation (carbohydrate degradation) in Prunella himalayana.
